Pathway: Calcium signaling pathway - Cinclus cinclus (white-throated dipper)
KEGG pathway ccic04020
Organism: Cinclus cinclus (white-throated dipper) (Eukaryotes > Animals > Birds > Passeriformes)
Projected from a reference pathway through KEGG orthologs, so not all of it need apply to this organism.
Only part of this genome's gene assignments is listed here.
Class: Environmental Information Processing > Signal transduction

Interactions and regulation (reference wiring, genes placed by orthology)
* SLC8A1/SLC8A3 is linked to Sodium cation and Calcium cation (relation type not given).
* Calcium cation is linked to PLCD1/PLCD4/PLCD3 and MCU (relation type not given).
* PLCD1/PLCD4/PLCD3 is linked to ITPR1/ITPR2/ITPR3 via D-myo-Inositol 1,4,5-trisphosphate.
* PLCD1/PLCD4/PLCD3 is linked to PRKCA/PRKCB via Diacylglycerol.
* ITPR1/ITPR2/ITPR3 is linked to Calcium cation (relation type not given).
* PRKCA/PRKCB is linked to Calcium cation (relation type not given).
* CHRM3 group (CHRM3, CHRM5, ADRB1, ADRB2, ADRB3, DRD1, HRH2, HTR4, HTR5A, HTR6, HTR7, ADORA2A, ADORA2B, DRD5, 134044140 [HRH2], 134047370 [HTR5], 134044176 [HTR7], 134054606 [DRD5]) activates GNAS/GNAL.
* GNAS/GNAL activates ADCY1 group (ADCY1, ADCY2, ADCY3, ADCY7, ADCY8, ADCY9).
* ADCY1 group is linked to PRKACB via 3',5'-Cyclic AMP.
* PRKACB inhibits PLN by phosphorylation.
* PLN inhibits ATP2A2/ATP2A3/134057155 [ATP2A].
* ATP2A2/ATP2A3/134057155 [ATP2A] is linked to Calcium cation (relation type not given).
* ATP2B1 group (ATP2B1, ATP2B2, ATP2B4, 134055635 [ATP2B]) is linked to Calcium cation (relation type not given).
* STIM1/STIM2 activates ORAI2/134050836 [ORAI1].
* ORAI2/134050836 [ORAI1] is linked to Calcium cation (relation type not given).
* SLN inhibits ATP2A2/ATP2A3/134057155 [ATP2A].
* The complex of VDAC1/VDAC2/VDAC3 + PPIF + SLC25A6/SLC25A4/SLC25A5 is linked to Calcium cation (relation type not given).
* TNNC1/TNNC2 is linked to Calcium cation (relation type not given).
* CACNA1C group (CACNA1C, CACNA1D, CACNA1F, CACNA1S) is linked to Calcium cation (relation type not given).
* CACNA1C group activates RYR1/RYR2/RYR3.
* RYR1/RYR2/RYR3 is linked to Calcium cation (relation type not given).
* CACNA1A/CACNA1E/134051787 [CACNA1B] is linked to Calcium cation (relation type not given).
* CACNA1G/CACNA1H/CACNA1I is linked to Calcium cation (relation type not given).
* CHRFAM7A group (CHRFAM7A, GRIN1, GRIN2A, GRIN2B, GRIN2C, GRIN3A, GRIN3B, P2RX3, P2RX4, P2RX5, P2RX6, 134056485 [CHRNA7], 134045046 [P2RX3]) is linked to Calcium cation (relation type not given).
* PHKG1 group (PHKG1, PHKA2, PHKB, PHKA1) binds CALM2/CALM1/134043293 [CALM].
* CALM2/CALM1/134043293 [CALM] activates MYLK group (MYLK, MYLK3, MYLK2, MYLK4, 134053418 [MYLK]), PDE1C/PDE1A/PDE1B and ADCY1/ADCY3/ADCY8.
* CALM2/CALM1/134043293 [CALM] is linked to Calcium cation (relation type not given).
* CALM2/CALM1/134043293 [CALM] binds NOS1/NOS2/NOS3.
* PPP3CA group (PPP3CA, PPP3CB, PPP3CC, PPP3R1) binds CALM2/CALM1/134043293 [CALM].
* PPP3CA group activates NFATC1/NFATC2/NFATC3 by dephosphorylation.
* CAMK1D group (CAMK1D, CAMK1, CAMK1G, CAMK2D, CAMK2G, CAMK2A, CAMK2B, CAMK4, 134054502 [CAMK4]) binds CALM2/CALM1/134043293 [CALM].
* EGF group (EGF, TGFA, PDGFA, PDGFB, PDGFC, PDGFD, FGF1, FGF2, FGF6, FGF20, FGF5, FGF4, FGF3, FGF8, FGF7, FGF18, FGF16, FGF22, FGF17, FGF10, FGF9, FGF19, FGF23, VEGFA, VEGFC, VEGFD, NGF, HGF, MST1, GDNF) activates EGFR group (EGFR, ERBB2, ERBB3, ERBB4, PDGFRA, PDGFRB, FGFR1, FGFR2, FGFR3, FGFR4, FLT1, FLT4, KDR, NTRK1, NTRK2, NTRK3, MET, MST1R, RET, 134049902 [FLT1]).
* EGFR group activates PLCG1/PLCG2/134043655 [PLCG1].
* PLCG1/PLCG2/134043655 [PLCG1] is linked to ITPR1/ITPR2/ITPR3 via D-myo-Inositol 1,4,5-trisphosphate.
* PLCG1/PLCG2/134043655 [PLCG1] is linked to PRKCA/PRKCB via Diacylglycerol.
* F2R group (F2R, BDKRB1, BDKRB2, CHRM2, CHRM3, ADRA1A, ADRA1B, ADRA1D, HRH1, HTR2B, HTR2C, HTR2A, AGTR1, GRPR, CCKAR, CCKBR, CXCR4, EDNRA, NTSR1, TACR1, TACR2, TACR3, AVPR1A, AVPR1B, OXTR, LHCGR, PTGER3, PTGFR, TBXA2R, PTAFR, TRHR, CYSLTR1, CYSLTR2, GRM1, GRM5, 134051457 [TRHR]) activates GNA11/134056145 [GNAQ].
* GNA11/134056145 [GNAQ] activates PLCB1/PLCB4/PLCB2.
* PLCB1/PLCB4/PLCB2 is linked to ITPR1/ITPR2/ITPR3 via D-myo-Inositol 1,4,5-trisphosphate.
* PLCB1/PLCB4/PLCB2 is linked to PRKCA/PRKCB via Diacylglycerol.
* PLCE1 is linked to ITPR1/ITPR2/ITPR3 via D-myo-Inositol 1,4,5-trisphosphate.
* PLCE1 is linked to PRKCA/PRKCB via Diacylglycerol.
* PLCE1 is linked to 3',5'-Cyclic AMP (relation type not given).
* PLCZ1 is linked to ITPR1/ITPR2/ITPR3 via D-myo-Inositol 1,4,5-trisphosphate.
* PLCZ1 is linked to PRKCA/PRKCB via Diacylglycerol.
* CASQ2 binds the complex of TRDN + ASPH + RYR1/RYR2/RYR3.
* PTK2B is linked to Calcium cation (relation type not given).
* CD38 is linked to RYR1/RYR2/RYR3 via Cyclic ADP-ribose.
* CD38 is linked to ATP and NADH (relation type not given).
* CD38 is linked to TPCN1/TPCN2 via Nicotinic acid adenine dinucleotide phosphate.
* TPCN1/TPCN2 is linked to Calcium cation (relation type not given).
* SPHK1 is linked to Sphingosine 1-phosphate (relation type not given).
* 1-Phosphatidyl-1D-myo-inositol 3,5-bisphosphate is linked to TPCN1/TPCN2 and MCOLN1/MCOLN2 (relation type not given).
* MCOLN1/MCOLN2 is linked to Calcium cation (relation type not given).
* ITPKB/ITPKA is linked to Calcium cation (relation type not given).

Genes
* ASPH (134042144): (RefSeq) aspartyl/asparaginyl beta-hydroxylase [K00476; EC 1.14.11.16]
* PHKG1 (134052411): (RefSeq) phosphorylase b kinase gamma catalytic chain, skeletal muscle/heart isoform [K00871; EC 2.7.11.19]
* MYLK (134047494): (RefSeq) myosin light chain kinase, smooth muscle isoform X1 [K00907; EC 2.7.11.18]
* MYLK3 (134048207): (RefSeq) myosin light chain kinase 3 [K00907; EC 2.7.11.18]
* MYLK2 (134051452): (RefSeq) myosin light chain kinase 2, skeletal/cardiac muscle [K00907; EC 2.7.11.18]
* 134053418: myosin light chain kinase, smooth muscle-like [K00907; EC 2.7.11.18]
* MYLK4 (134054382): (RefSeq) myosin light chain kinase family member 4 [K00907; EC 2.7.11.18]
* ITPKB (134042202): (RefSeq) inositol-trisphosphate 3-kinase B [K00911; EC 2.7.1.127]
* ITPKA (134045782): (RefSeq) inositol-trisphosphate 3-kinase A isoform X1 [K00911; EC 2.7.1.127]
* 134043655: 1-phosphatidylinositol 4,5-bisphosphate phosphodiesterase gamma-1-like [K01116; EC 3.1.4.11]
* PLCG1 (134051261): (RefSeq) 1-phosphatidylinositol 4,5-bisphosphate phosphodiesterase gamma-1 [K01116; EC 3.1.4.11]
* CD38 (134044263): (RefSeq) ADP-ribosyl cyclase/cyclic ADP-ribose hydrolase 1 [K01242; EC 3.2.2.6, 2.4.99.20]
* CALM2 (134042664): calmodulin [K02183]
* 134043293: calmodulin [K02183]
* CALM1 (134045631): calmodulin [K02183]
* NGF (134054155): nerve growth factor, beta [K02582]
* PRKCA (134051975): (RefSeq) protein kinase C alpha type isoform X1 [K02677; EC 2.7.11.13]
* NTRK1 (134055186): (RefSeq) high affinity nerve growth factor receptor [K03176; EC 2.7.10.1]
* F2R (134056383): coagulation factor II (thrombin) receptor [K03914]
* BDKRB1 (134045859): bradykinin receptor B1 [K03915]
* BDKRB2 (134045831): bradykinin receptor B2 [K03916]
* CHRM2 (134043340): muscarinic acetylcholine receptor M2 [K04130]
* CHRM3 (134041901): muscarinic acetylcholine receptor M3 [K04131]
* CHRM5 (134045260): muscarinic acetylcholine receptor M5 [K04133]
* ADRA1A (134054711): adrenergic receptor alpha-1A [K04135]
* ADRA1B (134049626): adrenergic receptor alpha-1B [K04136]
* ADRA1D (134044182): adrenergic receptor alpha-1D [K04137]
* ADRB1 (134045906): adrenergic receptor beta-1 [K04141]
* ADRB2 (134049500): adrenergic receptor beta-2 [K04142]
* ADRB3 (134054763): adrenergic receptor beta-3 [K04143]
* DRD1 (134049635): dopamine receptor D1 [K04144]
* HRH1 (134048825): histamine receptor H1 [K04149]
* 134044140: histamine receptor H2 [K04150]
* HRH2 (134049709): histamine receptor H2 [K04150]
* HTR2B (134047587): 5-hydroxytryptamine receptor 2 [K04157]
* HTR2C (134050050): 5-hydroxytryptamine receptor 2 [K04157]
* HTR2A (134057758): 5-hydroxytryptamine receptor 2 [K04157]
* HTR4 (134049504): 5-hydroxytryptamine receptor 4 [K04160]
* HTR5A (134044508): 5-hydroxytryptamine receptor 5 [K04161]
* 134047370: 5-hydroxytryptamine receptor 5 [K04161]
* HTR6 (134052773): 5-hydroxytryptamine receptor 6 [K04162]
* 134044176: 5-hydroxytryptamine receptor 7 [K04163]
* HTR7 (134046256): 5-hydroxytryptamine receptor 7 [K04163]
* AGTR1 (134047942): angiotensin II receptor type 1 [K04166]
* GRPR (134058059): gastrin-releasing peptide receptor [K04169]
* CXCR4 (134047319): C-X-C chemokine receptor type 4 [K04189]
* CCKAR (134044288): cholecystokinin A receptor [K04194]
* CCKBR (134058159): cholecystokinin B receptor [K04195]
* EDNRA (134044602): endothelin receptor type A [K04197]
* NTSR1 (134051399): neurotensin receptor 1 [K04211]
* TACR1 (134054768): tachykinin receptor 1 [K04222]
* TACR2 (134046135): tachykinin receptor 2 [K04223]
* TACR3 (134044549): tachykinin receptor 3 [K04224]
* AVPR1A (134043091): arginine vasopressin receptor 1A [K04226]
* AVPR1B (134054129): arginine vasopressin receptor 1B [K04227]
* OXTR (134048736): oxytocin receptor [K04229]
* LHCGR (134042221): lutropin-choriogonadotropic hormone receptor [K04248]
* PTGER3 (134046930): prostaglandin E receptor 3 [K04260]
* PTGFR (134046862): prostaglandin F receptor [K04262]
* TBXA2R (134054371): thromboxane A2 receptor [K04264]
* ADORA2A (134050983): adenosine receptor A2a [K04266]
* ADORA2B (134052609): adenosine receptor A2b [K04267]
* PTAFR (134053825): platelet-activating factor receptor [K04279]
* 134051457: thyrotropin-releasing hormone receptor [K04282]
* TRHR (134057858): thyrotropin-releasing hormone receptor [K04282]
* CYSLTR1 (134050132): cysteinyl leukotriene receptor 1 [K04322]
* CYSLTR2 (134057754): cysteinyl leukotriene receptor 2 [K04323]
* CACNA1A (134055398): voltage-dependent calcium channel P/Q type alpha-1A [K04344]
* PRKACB (134046983): (RefSeq) cAMP-dependent protein kinase catalytic subunit beta isoform X1 [K04345; EC 2.7.11.11]
* PPP3CA (134044557): (RefSeq) protein phosphatase 3 catalytic subunit alpha isoform X1 [K04348; EC 3.1.3.16]
* PPP3CB (134046459): (RefSeq) serine/threonine-protein phosphatase 2B catalytic subunit beta isoform isoform X1 [K04348; EC 3.1.3.16]
* PPP3CC (134054802): (RefSeq) serine/threonine-protein phosphatase 2B catalytic subunit gamma isoform isoform X1 [K04348; EC 3.1.3.16]
* EGF (134044522): epidermal growth factor [K04357]
* FGF6 (134042992): fibroblast growth factor [K04358]
* FGF20 (134044346): fibroblast growth factor [K04358]
* FGF5 (134044739): fibroblast growth factor [K04358]
* FGF4 (134045333): fibroblast growth factor [K04358]
* FGF3 (134045508): fibroblast growth factor [K04358]
* FGF8 (134046126): fibroblast growth factor [K04358]
* FGF7 (134049205): fibroblast growth factor [K04358]
* FGF18 (134049609): fibroblast growth factor [K04358]
* FGF16 (134050111): fibroblast growth factor [K04358]
* FGF22 (134054252): fibroblast growth factor [K04358]
* FGF17 (134054698): fibroblast growth factor [K04358]
* FGF10 (134056548): fibroblast growth factor [K04358]
* FGF9 (134057683): fibroblast growth factor [K04358]
* PDGFA (134050589): platelet-derived growth factor subunit A [K04359]
* NTRK2 (134057063): (RefSeq) BDNF/NT-3 growth factors receptor isoform X1 [K04360; EC 2.7.10.1]
* EGFR (134046925): (RefSeq) epidermal growth factor receptor [K04361; EC 2.7.10.1]
* FGFR1 (134054801): (RefSeq) fibroblast growth factor receptor 1 isoform X1 [K04362; EC 2.7.10.1]
* PDGFRA (134043952): (RefSeq) platelet-derived growth factor receptor alpha [K04363; EC 2.7.10.1]
* NFATC1 (134052963): nuclear factor of activated T-cells, cytoplasmic 1 [K04446]
* CAMK2D (134044101): (RefSeq) calcium/calmodulin-dependent protein kinase type II subunit delta isoform X1 [K04515; EC 2.7.11.17]
* CAMK2G (134046468): (RefSeq) calcium/calmodulin-dependent protein kinase type II subunit gamma isoform X1 [K04515; EC 2.7.11.17]
* CAMK2A (134049581): (RefSeq) calcium/calmodulin-dependent protein kinase type II subunit alpha isoform X1 [K04515; EC 2.7.11.17]
* CAMK2B (134054764): (RefSeq) calcium/calmodulin-dependent protein kinase type II subunit beta isoform X1 [K04515; EC 2.7.11.17]
* GRM1 (134042566): metabotropic glutamate receptor 1 [K04603]
* GRM5 (134041171): metabotropic glutamate receptor 5 [K04604]
* GNAS (134051186): guanine nucleotide-binding protein G(s) subunit alpha [K04632]
* GNAL (134041344): guanine nucleotide-binding protein G(olf) subunit alpha [K04633]
* 134056145: guanine nucleotide-binding protein G(q) subunit alpha [K04634]
* GNA11 (134054398): guanine nucleotide-binding protein subunit alpha-11 [K04635]
* SPHK1 (134052033): (RefSeq) sphingosine kinase 1 [K04718; EC 2.7.1.91]
* CHRFAM7A (134049190): nicotinic acetylcholine receptor alpha-7 [K04809]
* 134056485: nicotinic acetylcholine receptor alpha-7 [K04809]
* 134051787: voltage-dependent calcium channel N type alpha-1B [K04849]
* CACNA1C (134043501): voltage-dependent calcium channel L type alpha-1C [K04850]
* CACNA1D (134048836): voltage-dependent calcium channel L type alpha-1D [K04851]
* CACNA1E (134046892): voltage-dependent calcium channel R type alpha-1E [K04852]
* CACNA1F (134055669): voltage-dependent calcium channel L type alpha-1F [K04853]
* CACNA1G (134052218): voltage-dependent calcium channel T type alpha-1G [K04854]
* CACNA1H (134050283): voltage-dependent calcium channel T type alpha-1H [K04855]
* CACNA1I (134043220): voltage-dependent calcium channel T type alpha-1I [K04856]
* CACNA1S (134054123): voltage-dependent calcium channel L type alpha-1S [K04857]
* ITPR1 (134048833): inositol 1,4,5-triphosphate receptor type 1 [K04958]
* ITPR2 (134043475): inositol 1,4,5-triphosphate receptor type 2 [K04959]
* ITPR3 (134054167): inositol 1,4,5-triphosphate receptor type 3 [K04960]
* RYR1 (134055980): ryanodine receptor 1 [K04961]
* RYR2 (134041939): ryanodine receptor 2 [K04962]
* RYR3 (134045556): ryanodine receptor 3 [K04963]
* MCOLN1 (134055472): mucolipin 1 [K04992]
* MCOLN2 (134046526): mucolipin 2 [K04993]
* ERBB2 (134053311): (RefSeq) receptor tyrosine-protein kinase erbB-2 [K05083; EC 2.7.10.1]
* ERBB3 (134054875): (RefSeq) receptor tyrosine-protein kinase erbB-3 isoform X1 [K05084; EC 2.7.10.1]
* ERBB4 (134052360): (RefSeq) receptor tyrosine-protein kinase erbB-4 isoform X1 [K05085; EC 2.7.10.1]
* PDGFRB (134049474): (RefSeq) LOW QUALITY PROTEIN: platelet-derived growth factor receptor beta [K05089; EC 2.7.10.1]
* FGFR2 (134046375): (RefSeq) fibroblast growth factor receptor 2 isoform X1 [K05093; EC 2.7.10.1]
* FGFR3 (134043891): (RefSeq) fibroblast growth factor receptor 3 [K05094; EC 2.7.10.1]
* FGFR4 (134049838): (RefSeq) fibroblast growth factor receptor 4 isoform X1 [K05095; EC 2.7.10.1]
* 134049902: vascular endothelial growth factor receptor kdr-like [K05096; EC 2.7.10.1]
* FLT1 (134057874): (RefSeq) vascular endothelial growth factor receptor 1 [K05096; EC 2.7.10.1]
* FLT4 (134049857): (RefSeq) vascular endothelial growth factor receptor 3 isoform X1 [K05097; EC 2.7.10.1]
* KDR (134044338): (RefSeq) vascular endothelial growth factor receptor 2 isoform X1 [K05098; EC 2.7.10.1]
* MET (134043060): (RefSeq) hepatocyte growth factor receptor [K05099; EC 2.7.10.1]
* MST1R (134048766): (RefSeq) macrophage-stimulating protein receptor [K05100; EC 2.7.10.1]
* NTRK3 (134049058): (RefSeq) NT-3 growth factor receptor isoform X1 [K05101; EC 2.7.10.1]
* RET (134046438): (RefSeq) proto-oncogene tyrosine-protein kinase receptor Ret [K05126; EC 2.7.10.1]
* GRIN1 (134051597): glutamate receptor ionotropic, NMDA 1 [K05208]
* GRIN2A (134050436): glutamate receptor ionotropic, NMDA 2A [K05209]
* GRIN2B (134043660): glutamate receptor ionotropic, NMDA 2B [K05210]
* GRIN2C (134052039): glutamate receptor ionotropic, NMDA 2C [K05211]
* GRIN3A (134056682): glutamate receptor ionotropic, NMDA 3A [K05213]
* GRIN3B (134054458): glutamate receptor ionotropic, NMDA 3B [K05214]
* 134045046: P2X purinoceptor 3 [K05217]
* P2RX3 (134045760): P2X purinoceptor 3 [K05217]
* P2RX4 (134050833): P2X purinoceptor 4 [K05218]
* P2RX5 (134052417): P2X purinoceptor 5 [K05219]
* P2RX6 (134050892): P2X purinoceptor 6 [K05221]
* VEGFA (134042112): vascular endothelial growth factor A [K05448]
* VEGFC (134044388): vascular endothelial growth factor C/D [K05449]
* VEGFD (134058057): vascular endothelial growth factor C/D [K05449]
* PDGFC (134044484): platelet derived growth factor C/D [K05450]
* PDGFD (134057602): platelet derived growth factor C/D [K05450]
* GDNF (134056789): glial cell derived neurotrophic factor [K05452]
* HGF (134043370): hepatocyte growth factor [K05460]
* DRD5 (134044256): dopamine receptor D5 [K05840]
* 134054606: dopamine receptor D5 [K05840]
* SLC8A1 (134042786): solute carrier family 8 (sodium/calcium exchanger) [K05849]
* SLC8A3 (134044872): solute carrier family 8 (sodium/calcium exchanger) [K05849]
* ATP2B1 (134043574): (RefSeq) plasma membrane calcium-transporting ATPase 1 isoform X1 [K05850; EC 7.2.2.10]
* ATP2B2 (134048881): (RefSeq) plasma membrane calcium-transporting ATPase 2 isoform X1 [K05850; EC 7.2.2.10]
* ATP2B4 (134054185): (RefSeq) plasma membrane calcium-transporting ATPase 4 isoform X1 [K05850; EC 7.2.2.10]
* 134055635: plasma membrane calcium-transporting ATPase 3-like [K05850; EC 7.2.2.10]
* PLN (134041785): phospholamban [K05852]
* ATP2A2 (134051093): (RefSeq) sarcoplasmic/endoplasmic reticulum calcium ATPase 2 isoform X1 [K05853; EC 7.2.2.10]
* ATP2A3 (134052687): (RefSeq) sarcoplasmic/endoplasmic reticulum calcium ATPase 3 isoform X1 [K05853; EC 7.2.2.10]
* 134057155: sarcoplasmic/endoplasmic reticulum calcium ATPase 1 [K05853; EC 7.2.2.10]
* PLCD1 (134044332): (RefSeq) 1-phosphatidylinositol 4,5-bisphosphate phosphodiesterase delta-1 [K05857; EC 3.1.4.11]
* PLCD4 (134047273): (RefSeq) 1-phosphatidylinositol 4,5-bisphosphate phosphodiesterase delta-4 [K05857; EC 3.1.4.11]
* PLCD3 (134053160): (RefSeq) LOW QUALITY PROTEIN: 1-phosphatidylinositol 4,5-bisphosphate phosphodiesterase delta-3 [K05857; EC 3.1.4.11]
* PLCB1 (134042760): (RefSeq) 1-phosphatidylinositol 4,5-bisphosphate phosphodiesterase beta-1 [K05858; EC 3.1.4.11]
* PLCB4 (134042761): (RefSeq) 1-phosphatidylinositol 4,5-bisphosphate phosphodiesterase beta-4 [K05858; EC 3.1.4.11]
* PLCB2 (134045843): (RefSeq) 1-phosphatidylinositol 4,5-bisphosphate phosphodiesterase beta-2 isoform X1 [K05858; EC 3.1.4.11]
* PLCG2 (134048513): (RefSeq) 1-phosphatidylinositol 4,5-bisphosphate phosphodiesterase gamma-2 isoform X1 [K05859; EC 3.1.4.11]
* PLCE1 (134045892): (RefSeq) 1-phosphatidylinositol 4,5-bisphosphate phosphodiesterase epsilon-1 [K05860; EC 3.1.4.11]
* PLCZ1 (134043864): (RefSeq) 1-phosphatidylinositol 4,5-bisphosphate phosphodiesterase zeta-1 [K05861; EC 3.1.4.11]
* VDAC1 (134049733): voltage-dependent anion channel protein 1 [K05862]
* SLC25A6 (134041299): solute carrier family 25 (mitochondrial adenine nucleotide translocator), member 4/5/6/31 [K05863]
* SLC25A4 (134043969): solute carrier family 25 (mitochondrial adenine nucleotide translocator), member 4/5/6/31 [K05863]
* SLC25A5 (134050038): solute carrier family 25 (mitochondrial adenine nucleotide translocator), member 4/5/6/31 [K05863]
* TNNC1 (134048779): troponin C, slow skeletal and cardiac muscles [K05865]
* 134054502: calcium/calmodulin-dependent protein kinase type IV-like [K05869; EC 2.7.11.17]
* CAMK4 (134056303): (RefSeq) calcium/calmodulin-dependent protein kinase type IV [K05869; EC 2.7.11.17]
* PTK2B (134042361): (RefSeq) LOW QUALITY PROTEIN: protein-tyrosine kinase 2-beta [K05871; EC 2.7.10.2]
* PPP3R1 (134042768): serine/threonine-protein phosphatase 2B regulatory subunit [K06268]
* PHKA2 (134041370): phosphorylase kinase alpha/beta subunit [K07190]
* PHKB (134048306): phosphorylase kinase alpha/beta subunit [K07190]
* PHKA1 (134049923): phosphorylase kinase alpha/beta subunit [K07190]
* ADCY1 (134045806): (RefSeq) adenylate cyclase type 1 [K08041; EC 4.6.1.1]
* ADCY2 (134052671): (RefSeq) adenylate cyclase type 2 [K08042; EC 4.6.1.1]
* ADCY3 (134042364): (RefSeq) adenylate cyclase type 3 [K08043; EC 4.6.1.1]
* ADCY7 (134048324): (RefSeq) adenylate cyclase type 7 [K08047; EC 4.6.1.1]
* ADCY8 (134043451): (RefSeq) LOW QUALITY PROTEIN: adenylate cyclase type 8 [K08048; EC 4.6.1.1]
* ADCY9 (134050688): (RefSeq) adenylate cyclase type 9 isoform X1 [K08049; EC 4.6.1.1]
* TGFA (134054784): transforming growth factor, alpha [K08774]
* CAMK1D (134043373): (RefSeq) calcium/calmodulin-dependent protein kinase type 1D [K08794; EC 2.7.11.17]
* CAMK1 (134048630): (RefSeq) calcium/calmodulin-dependent protein kinase type 1 [K08794; EC 2.7.11.17]
* CAMK1G (134054034): (RefSeq) calcium/calmodulin-dependent protein kinase type 1G isoform X1 [K08794; EC 2.7.11.17]
* PPIF (134046016): (RefSeq) peptidyl-prolyl cis-trans isomerase F, mitochondrial [K09565; EC 5.2.1.8]
* TNNC2 (134051544): troponin C, skeletal muscle [K12042]
* NOS1 (134051140): (RefSeq) nitric oxide synthase 1 [K13240; EC 1.14.13.39]
* NOS2 (134052428): (RefSeq) nitric oxide synthase, inducible [K13241; EC 1.14.13.39]
* NOS3 (134044050): (RefSeq) nitric oxide synthase 3 isoform X1 [K13242; EC 1.14.13.39]
* PDE1C (134047228): (RefSeq) dual specificity calcium/calmodulin-dependent 3',5'-cyclic nucleotide phosphodiesterase 1C isoform X1 [K13755; EC 3.1.4.17]
* PDE1A (134047498): (RefSeq) LOW QUALITY PROTEIN: dual specificity calcium/calmodulin-dependent 3',5'-cyclic nucleotide phosphodiesterase 1A [K13755; EC 3.1.4.17]
* PDE1B (134054979): (RefSeq) dual specificity calcium/calmodulin-dependent 3',5'-cyclic nucleotide phosphodiesterase 1B [K13755; EC 3.1.4.17]
* TPCN2 (134044955): two pore calcium channel protein 2 [K14077]
* VDAC2 (134046032): voltage-dependent anion channel protein 2 [K15040]
* VDAC3 (134054595): voltage-dependent anion channel protein 3 [K15041]
* 134050836: calcium release-activated calcium channel protein 1 [K16056]
* ORAI2 (134052470): calcium release-activated calcium channel protein 2 [K16057]
* STIM1 (134041434): stromal interaction molecule 1 [K16059]
* TPCN1 (134051141): two pore calcium channel protein 1 [K16896]
* NFATC2 (134051192): nuclear factor of activated T-cells, cytoplasmic 2 [K17332]
* NFATC3 (134048177): nuclear factor of activated T-cells, cytoplasmic 3 [K17333]
* PDGFB (134043215): platelet-derived growth factor subunit B [K17386]
* STIM2 (134044290): stromal interaction molecule 2 [K18196]
* FGF1 (134049579): fibroblast growth factor 1 [K18496]
* FGF2 (134044667): fibroblast growth factor 2 [K18497]
* PRKCB (134050287): (RefSeq) protein kinase C beta type isoform X1 [K19662; EC 2.7.11.13]
* MCU (134046027): calcium uniporter protein, mitochondrial [K20858]
* FGF23 (134042993): fibroblast growth factor 23 [K22428]
* FGF19 (134045767): fibroblast growth factor 19 [K22603]
* SLN (134057663): sarcolipin [K22642]
* MST1 (134048754): hepatocyte growth factor-like protein [K23441]
* CASQ2 (134056179): calsequestrin 2 [K23445]
* TRDN (134041920): triadin [K23449]
